Organism: Halothermothrix orenii H 168. Proteins placed by automatic annotation (unreviewed entries).

Sub-pathway: IMP from 5-formamido-1-(5-phospho-D-ribosyl)imidazole-4-carboxamide
Step 1 of 1: IMP cyclohydrolase (EC 3.5.4.10); phosphoribosylaminoimidazolecarboxamide formyltransferase (EC 2.1.2.3). Genes: purH (Hore_22090, B8D0L8)
  IMP + H2O = 5-formamido-1-(5-phospho-D-ribosyl)imidazole-4-carboxamide [RHEA:18445]
  (6R)-10-formyltetrahydrofolate + 5-amino-1-(5-phospho-beta-D-ribosyl)imidazole-4-carboxamide = 5-formamido-1-(5-phospho-D-ribosyl)imidazole-4-carboxamide + (6S)-5,6,7,8-tetrahydrofolate [RHEA:22192]

Sub-pathway: N(1)-(5-phospho-D-ribosyl)glycinamide from 5-phospho-alpha-D-ribose 1-diphosphate
Step 1 of 2: amidophosphoribosyltransferase (EC 2.4.2.14). Genes: purF (Hore_22120, B8D0M1)
  5-phospho-beta-D-ribosylamine + L-glutamate + diphosphate = 5-phospho-alpha-D-ribose 1-diphosphate + L-glutamine + H2O [RHEA:14905]
Step 2 of 2: phosphoribosylamine--glycine ligase (EC 6.3.4.13). Genes: purD (Hore_23090, B8D1A2)
  5-phospho-beta-D-ribosylamine + glycine + ATP = N(1)-(5-phospho-beta-D-ribosyl)glycinamide + ADP + phosphate + H(+) [RHEA:17453]

Sub-pathway: N(2)-formyl-N(1)-(5-phospho-D-ribosyl)glycinamide from N(1)-(5-phospho-D-ribosyl)glycinamide (10-formyl THF route)
Step 1 of 1: phosphoribosylglycinamide formyltransferase 1 (EC 2.1.2.2). Genes: purN (Hore_22100, B8D0L9)
  N(1)-(5-phospho-beta-D-ribosyl)glycinamide + (6R)-10-formyltetrahydrofolate = N(2)-formyl-N(1)-(5-phospho-beta-D-ribosyl)glycinamide + (6S)-5,6,7,8-tetrahydrofolate + H(+) [RHEA:15053]

Sub-pathway: 5-amino-1-(5-phospho-D-ribosyl)imidazole from N(2)-formyl-N(1)-(5-phospho-D-ribosyl)glycinamide
Step 1 of 2: phosphoribosylformylglycinamidine synthase (EC 6.3.5.3). Genes: purL (Hore_22130, B8D0M2), purS (Hore_22150, B8D0M4)
  N(2)-formyl-N(1)-(5-phospho-beta-D-ribosyl)glycinamide + L-glutamine + ATP + H2O = 2-formamido-N(1)-(5-O-phospho-beta-D-ribosyl)acetamidine + L-glutamate + ADP + phosphate + H(+) [RHEA:17129]
Step 1 of 2: phosphoribosylformylglycinamidine synthase (EC 6.3.5.3); glutaminase (EC 3.5.1.2). Genes: purQ (Hore_22140, B8D0M3)
  N(2)-formyl-N(1)-(5-phospho-beta-D-ribosyl)glycinamide + L-glutamine + ATP + H2O = 2-formamido-N(1)-(5-O-phospho-beta-D-ribosyl)acetamidine + L-glutamate + ADP + phosphate + H(+) [RHEA:17129]
  L-glutamine + H2O = L-glutamate + NH4(+) [RHEA:15889]
Step 2 of 2: phosphoribosylformylglycinamidine cyclo-ligase (EC 6.3.3.1). Genes: purM (Hore_22110, B8D0M0)
  2-formamido-N(1)-(5-O-phospho-beta-D-ribosyl)acetamidine + ATP = 5-amino-1-(5-phospho-beta-D-ribosyl)imidazole + ADP + phosphate + H(+) [RHEA:23032]

Sub-pathway: 5-amino-1-(5-phospho-D-ribosyl)imidazole-4-carboxylate from 5-amino-1-(5-phospho-D-ribosyl)imidazole (N5-CAIR route)
Step 2 of 2: 5-(carboxyamino)imidazole ribonucleotide mutase (EC 5.4.99.18). Genes: purE (Hore_23080, B8D1A1)
  5-carboxyamino-1-(5-phospho-D-ribosyl)imidazole + H(+) = 5-amino-1-(5-phospho-D-ribosyl)imidazole-4-carboxylate [RHEA:13193]

Sub-pathway: 5-amino-1-(5-phospho-D-ribosyl)imidazole-4-carboxamide from 5-amino-1-(5-phospho-D-ribosyl)imidazole-4-carboxylate
Step 1 of 2: phosphoribosylaminoimidazolesuccinocarboxamide synthase (EC 6.3.2.6). Genes: purC (Hore_22160, B8D0M5)
  5-amino-1-(5-phospho-D-ribosyl)imidazole-4-carboxylate + L-aspartate + ATP = (2S)-2-[5-amino-1-(5-phospho-beta-D-ribosyl)imidazole-4-carboxamido]succinate + ADP + phosphate + 2 H(+) [RHEA:22628]
Step 2 of 2: adenylosuccinate lyase (EC 4.3.2.2). Genes: Hore_22170 (B8D0M6), Hore_23110 (B8D1A4)
  N(6)-(1,2-dicarboxyethyl)-AMP = fumarate + AMP [RHEA:16853]
  (2S)-2-[5-amino-1-(5-phospho-beta-D-ribosyl)imidazole-4-carboxamido]succinate = 5-amino-1-(5-phospho-beta-D-ribosyl)imidazole-4-carboxamide + fumarate [RHEA:23920]

Pathway: IMP biosynthesis via de novo pathway (purine metabolism) in Halothermothrix orenii H 168.
